Riboflavin metabolism in Litoreibacter ascidiaceicola DSM 100566
Subsystem of EMBL GEMs Litoreibacter ascidiaceicola DSM 100566, a genome-scale metabolic model of Litoreibacter ascidiaceicola DSM 100566. It holds 3 reactions and 3 genes.
The model file names no subsystems; reactions are grouped by the subsystem or pathway that their identifiers have in BiGG, VMH, KEGG or MetaCyc, so a group may be only a fragment of its pathway.

1. ACP1 FMN, EC 3.1.3.2
   FMN + H2O → Phosphate + Riboflavin  (cytosol)
   Genes: WP_073139776.1

2. GTP cyclohydrolase II
   GTP + 3 H2O → Formate + 2 H+ + Diphosphate + 2 5 Diamino 6 hydroxy 4 5 phosphoribosylamino pyrimidine  (cytosol)
   Genes: WP_073145598.1

3. Diaminohydroxyphosphoribosylaminopyrimidine deaminase
   H+ + H2O + 2 5 Diamino 6 hydroxy 4 5 phosphoribosylamino pyrimidine → 5-Amino-6-(5'-phosphoribosylamino)uracil + Ammonium  (cytosol)
   Genes: WP_073140520.1

Genes: WP_073139776.1, WP_073140520.1, WP_073145598.1